L-methionine biosynthesis via de novo pathway in Arcticibacter pallidicorallinus

Class: Amino-acid biosynthesis. Proteins placed by automatic annotation (unreviewed entries).

Sub-pathway: L-homocysteine from O-succinyl-L-homoserine
Step 1 of 1. Genes: metZ (B0I27_102404, A0A2T0U9P4)
  O-succinyl-L-homoserine + hydrogen sulfide = L-homocysteine + succinate [RHEA:27826]

Sub-pathway: L-homoserine from L-aspartate
Step 1 of 3: aspartate kinase (EC 2.7.2.4). Genes: B0I27_106189 (A0A2T0U3I5), B0I27_104108 (A0A2T0U5C0)
  L-aspartate + ATP = 4-phospho-L-aspartate + ADP [RHEA:23776]
Step 1 of 3: aspartate kinase (EC 2.7.2.4); homoserine dehydrogenase (EC 1.1.1.3). Genes: B0I27_10382 (A0A2T0U6U8)
  L-aspartate + ATP = 4-phospho-L-aspartate + ADP [RHEA:23776]
  L-homoserine + NAD(+) = L-aspartate 4-semialdehyde + NADH + H(+) [RHEA:15757]
  L-homoserine + NADP(+) = L-aspartate 4-semialdehyde + NADPH + H(+) [RHEA:15761]
Step 2 of 3: aspartate-semialdehyde dehydrogenase (EC 1.2.1.11). Genes: asd (B0I27_110110, A0A2T0TW52)
  L-aspartate 4-semialdehyde + phosphate + NADP(+) = 4-phospho-L-aspartate + NADPH + H(+) [RHEA:24284]
Step 3 of 3: homoserine dehydrogenase (EC 1.1.1.3). Genes: B0I27_109126 (A0A2T0TXK4)
  L-homoserine + NADP(+) = L-aspartate 4-semialdehyde + NADPH + H(+) [RHEA:15761]

Sub-pathway: L-methionine from L-homocysteine (MetH route)
Step 1 of 1: methionine synthase (EC 2.1.1.13). Genes: B0I27_10378 (A0A2T0U6W5)
  (6S)-5-methyl-5,6,7,8-tetrahydrofolate + L-homocysteine = (6S)-5,6,7,8-tetrahydrofolate + L-methionine [RHEA:11172]

Sub-pathway: O-acetyl-L-homoserine from L-homoserine
Step 1 of 1: homoserine O-acetyltransferase (EC 2.3.1.31). Genes: metXA (B0I27_109125, A0A2T0TXL0)
  L-homoserine + acetyl-CoA = O-acetyl-L-homoserine + CoA [RHEA:13701]
